Pseudomonas sp. TKP
===================

Carbohydrate-active enzymes of this genome, by CAZy family (locus or protein name [GenBank protein]).
Taxonomy ID: 1415630
Lineage: cellular organisms; Bacteria; Pseudomonadati; Pseudomonadota; Gammaproteobacteria; Pseudomonadales; Pseudomonadaceae; Pseudomonas; unclassified Pseudomonas
Glycoside Hydrolases (GH) in 42 proteins; GlycosylTransferases (GT) in 51 proteins; Polysaccharide Lyases (PL) in 3 proteins; Carbohydrate Esterases (CE) in 4 proteins; Auxiliary Activitys (AA) in 2 proteins; Carbohydrate-Binding Modules (CBM) in 10 proteins

GH3
  U771_08130 [AHC34170.1]
  U771_08940 [AHC34330.1]
  U771_06715 [AHC33890.1]
  U771_21415 [AHC36788.1]
GH8
  U771_01760 [AHC32912.1]
GH13
  U771_26100 [AHC37700.1]
  U771_14640 [AHC35452.1]
  U771_14635 [AHC35451.1]
  U771_17635 [AHC36045.1]
  U771_17855 [AHC36090.1]
GH13+CBM20
  U771_05430 [AHC33634.1]
GH15
  U771_10860 [AHC34700.1]
GH17
  U771_10030 [AHC34548.1]
GH17+GT2
  U771_07455 [AHC34036.1]
GH19
  U771_15290 [AHC35583.1]
  U771_07105 [AHC33968.1]
GH23
  U771_09520 [AHC34447.1]
  U771_26080 [AHC37696.1]
  U771_08875 [AHC34317.1]
  U771_23920 [AHC37275.1]
  U771_29270 [AHC38317.1]
GH23+CBM50+CBM50
  U771_14300 [AHC35384.1]
GH33
  U771_26445 [AHC37767.1]
GH39
  U771_10805 [AHC34689.1]
GH50
  U771_07790 [AHC34102.1]
GH68
  U771_12360 [AHC34998.1]
GH73
  U771_23180 [AHC37127.1]
GH77
  U771_17850 [AHC36089.1]
GH102
  U771_29570 [AHC38377.1]
GH103
  U771_27890 [AHC38050.1]
  U771_27855 [AHC38043.1]
GH186
  U771_07210 (MdoD) [AHC33989.1]
  U771_02200 [AHC33001.1]
GHnc
  U771_04715 [AHC33495.1]
  U771_14080 [AHC35340.1]
  U771_01435 [AHC32848.1]
  U771_24445 [AHC37378.1]
  U771_27885 [AHC38049.1]
GT2
  U771_06120 [AHC33771.1]
  U771_01015 [AHC32765.1]
  U771_13280 [AHC35178.1]
  U771_02205 [AHC33002.1]
  U771_10825 [AHC34693.1]
  U771_02605 [AHC33082.1]
  U771_01750 [AHC32910.1]
  U771_04835 [AHC33518.1]
  U771_02830 [AHC33127.1]
  U771_06700 [AHC33887.1]
  U771_09360 [AHC34415.1]
  U771_12255 [AHC34977.1]
  U771_13235 [AHC35169.1]
  U771_15905 [AHC35704.1]
  U771_16750 [AHC35870.1]
GT4
  U771_02770 [AHC33115.1]
  U771_13295 [AHC35181.1]
  U771_02825 [AHC33126.1]
  U771_25590 [AHC37600.1]
  U771_10795 [AHC34687.1]
  U771_26685 (probable fragment) [AHC37815.1]
  U771_09370 [AHC34417.1]
  U771_10800 [AHC34688.1]
  U771_10810 [AHC34690.1]
  U771_13270 [AHC35176.1]
  U771_13230 [AHC35168.1]
GT4+GT2
  U771_16735 [AHC35867.1]
GT5
  U771_17840 [AHC36087.1]
GT9
  U771_02760 [AHC33113.1]
  U771_02765 [AHC33114.1]
GT11
  U771_09350 [AHC34413.1]
GT19
  U771_07570 [AHC34059.1]
GT28
  U771_05910 [AHC33729.1]
GT30
  U771_02880 [AHC33137.1]
GT35
  U771_02100 [AHC32981.1]
GT51
  U771_29910 [AHC38445.1]
  U771_26955 [AHC37864.1]
  U771_02405 [AHC33042.1]
  U771_03575 [AHC33274.1]
  U771_31605 [AHC38784.1]
GT83
  U771_21245 [AHC36754.1]
  U771_15890 [AHC35701.1]
  U771_04840 [AHC33519.1]
GT104
  U771_09640 [AHC34471.1]
GT119
  U771_05905 [AHC33728.1]
  U771_27895 [AHC38051.1]
GT121
  U771_02835 [AHC33128.1]
GTnc
  U771_14570 [AHC35438.1]
  U771_16745 [AHC35869.1]
PL1
  U771_12355 (fragment) [AHC34997.1]
PL5
  U771_06090 (AlgL) [AHC33765.1]
PL7
  U771_29500 [AHC38363.1]
CE4
  U771_22725 [AHC37036.1]
CE4+GH153
  U771_01010 (PgaB) [AHC32764.1]
CE9
  U771_26050 [AHC37690.1]
CE11
  U771_05940 (LpxC) [AHC33735.1]
AA10+CBM73
  U771_02460 [AHC33053.1]
  U771_29262 [AHC38315.1]
CBM48+GH13
  U771_17865 [AHC36092.1]
  U771_14645 [AHC35453.1]
  U771_17845 [AHC36088.1]
CBM50
  U771_01655 [AHC32892.1]
  U771_03010 [AHC33163.1]
  U771_07660 [AHC34076.1]